# AHYPO_011084 targets

Organism: Amaranthus hypochondriacus
Source: PlantRegMap
Method: promoter scan with the factor's binding motif, no further support

Genes with the motif in their promoter (591):
AHYPO_000092, AHYPO_000094, AHYPO_000096, AHYPO_000097, AHYPO_000135, AHYPO_000233, AHYPO_000243, AHYPO_000319, AHYPO_000348, AHYPO_000351, AHYPO_000368, AHYPO_000387, AHYPO_000427, AHYPO_000534, AHYPO_000539, AHYPO_000557, AHYPO_000637, AHYPO_000640, AHYPO_000697, AHYPO_000729, AHYPO_000738, AHYPO_000760, AHYPO_000761, AHYPO_000818, AHYPO_000826,
AHYPO_000831, AHYPO_000868, AHYPO_000970, AHYPO_001084, AHYPO_001111, AHYPO_001303, AHYPO_001327, AHYPO_001342, AHYPO_001371, AHYPO_001397, AHYPO_001410, AHYPO_001428, AHYPO_001467, AHYPO_001514, AHYPO_001541, AHYPO_001551, AHYPO_001566, AHYPO_001589, AHYPO_001607, AHYPO_001627, AHYPO_001644, AHYPO_001672, AHYPO_001683, AHYPO_001707, AHYPO_001736,
AHYPO_001773, AHYPO_001776, AHYPO_001934, AHYPO_001937, AHYPO_001958, AHYPO_001976, AHYPO_002025, AHYPO_002026, AHYPO_002027, AHYPO_002050, AHYPO_002070, AHYPO_002170, AHYPO_002214, AHYPO_002221, AHYPO_002230, AHYPO_002238, AHYPO_002245, AHYPO_002262, AHYPO_002278, AHYPO_002318, AHYPO_002338, AHYPO_002417, AHYPO_002459, AHYPO_002474, AHYPO_002556,
AHYPO_002571, AHYPO_002613, AHYPO_002732, AHYPO_002748, AHYPO_002783, AHYPO_002888, AHYPO_002889, AHYPO_002977, AHYPO_003156, AHYPO_003157, AHYPO_003178, AHYPO_003189, AHYPO_003264, AHYPO_003301, AHYPO_003383, AHYPO_003389, AHYPO_003444, AHYPO_003467, AHYPO_003574, AHYPO_003625, AHYPO_003733, AHYPO_003756, AHYPO_003822, AHYPO_003824, AHYPO_003900,
AHYPO_003954, AHYPO_003963, AHYPO_003983, AHYPO_003993, AHYPO_004093, AHYPO_004143, AHYPO_004343, AHYPO_004417, AHYPO_004506, AHYPO_004549, AHYPO_004811, AHYPO_004852, AHYPO_004861, AHYPO_004879, AHYPO_004924, AHYPO_004927, AHYPO_005047, AHYPO_005132, AHYPO_005158, AHYPO_005161, AHYPO_005165, AHYPO_005174, AHYPO_005201, AHYPO_005258, AHYPO_005317,
AHYPO_005340, AHYPO_005346, AHYPO_005369, AHYPO_005413, AHYPO_005531, AHYPO_005539, AHYPO_005551, AHYPO_005562, AHYPO_005613, AHYPO_005688, AHYPO_005794, AHYPO_005825, AHYPO_005897, AHYPO_005948, AHYPO_005959, AHYPO_006054, AHYPO_006121, AHYPO_006144, AHYPO_006173, AHYPO_006179, AHYPO_006306, AHYPO_006317, AHYPO_006324, AHYPO_006370, AHYPO_006404,
AHYPO_006424, AHYPO_006430, AHYPO_006447, AHYPO_006678, AHYPO_006735, AHYPO_006759, AHYPO_006825, AHYPO_006892, AHYPO_006905, AHYPO_006909, AHYPO_006930, AHYPO_007012, AHYPO_007040, AHYPO_007050, AHYPO_007088, AHYPO_007135, AHYPO_007152, AHYPO_007277, AHYPO_007278, AHYPO_007322, AHYPO_007328, AHYPO_007432, AHYPO_007441, AHYPO_007442, AHYPO_007683,
AHYPO_007731, AHYPO_007763, AHYPO_007800, AHYPO_007873, AHYPO_007894, AHYPO_007962, AHYPO_007978, AHYPO_007982, AHYPO_008026, AHYPO_008129, AHYPO_008200, AHYPO_008365, AHYPO_008450, AHYPO_008452, AHYPO_008482, AHYPO_008571, AHYPO_008582, AHYPO_008597, AHYPO_008604, AHYPO_008618, AHYPO_008619, AHYPO_008660, AHYPO_008662, AHYPO_008674, AHYPO_008689,
AHYPO_008700, AHYPO_008774, AHYPO_008807, AHYPO_008808, AHYPO_008846, AHYPO_008921, AHYPO_008957, AHYPO_008964, AHYPO_008986, AHYPO_009049, AHYPO_009085, AHYPO_009104, AHYPO_009196, AHYPO_009203, AHYPO_009294, AHYPO_009306, AHYPO_009443, AHYPO_009444, AHYPO_009485, AHYPO_009503, AHYPO_009534, AHYPO_009554, AHYPO_009594, AHYPO_009616, AHYPO_009630,
AHYPO_009688, AHYPO_009697, AHYPO_009836, AHYPO_009891, AHYPO_009904, AHYPO_009927, AHYPO_009981, AHYPO_010052, AHYPO_010123, AHYPO_010174, AHYPO_010177, AHYPO_010235, AHYPO_010251, AHYPO_010255, AHYPO_010370, AHYPO_010389, AHYPO_010419, AHYPO_010449, AHYPO_010478, AHYPO_010488, AHYPO_010503, AHYPO_010518, AHYPO_010546, AHYPO_010556, AHYPO_010611,
AHYPO_010623, AHYPO_010684, AHYPO_010685, AHYPO_010708, AHYPO_010773, AHYPO_010788, AHYPO_010799, AHYPO_010832, AHYPO_010880, AHYPO_010885, AHYPO_010927, AHYPO_010929, AHYPO_010993, AHYPO_011071, AHYPO_011073, AHYPO_011074, AHYPO_011084, AHYPO_011088, AHYPO_011096, AHYPO_011129, AHYPO_011215, AHYPO_011289, AHYPO_011360, AHYPO_011382, AHYPO_011444,
AHYPO_011450, AHYPO_011590, AHYPO_011621, AHYPO_011684, AHYPO_011702, AHYPO_011704, AHYPO_011754, AHYPO_011784, AHYPO_011786, AHYPO_011828, AHYPO_011839, AHYPO_011897, AHYPO_011910, AHYPO_011985, AHYPO_011998, AHYPO_012037, AHYPO_012055, AHYPO_012108, AHYPO_012127, AHYPO_012335, AHYPO_012424, AHYPO_012466, AHYPO_012478, AHYPO_012492, AHYPO_012548,
AHYPO_012603, AHYPO_012620, AHYPO_012623, AHYPO_012647, AHYPO_012732, AHYPO_012787, AHYPO_012788, AHYPO_012792, AHYPO_012798, AHYPO_012902, AHYPO_012960, AHYPO_012966, AHYPO_012989, AHYPO_012995, AHYPO_013013, AHYPO_013093, AHYPO_013133, AHYPO_013166, AHYPO_013224, AHYPO_013239, AHYPO_013261, AHYPO_013333, AHYPO_013356, AHYPO_013491, AHYPO_013509,
AHYPO_013586, AHYPO_013590, AHYPO_013597, AHYPO_013638, AHYPO_013680, AHYPO_013690, AHYPO_013725, AHYPO_013734, AHYPO_013744, AHYPO_013757, AHYPO_013761, AHYPO_013952, AHYPO_013998, AHYPO_014030, AHYPO_014039, AHYPO_014130, AHYPO_014145, AHYPO_014154, AHYPO_014168, AHYPO_014269, AHYPO_014294, AHYPO_014343, AHYPO_014415, AHYPO_014421, AHYPO_014458,
AHYPO_014500, AHYPO_014525, AHYPO_014540, AHYPO_014576, AHYPO_014592, AHYPO_014594, AHYPO_014644, AHYPO_014650, AHYPO_014675, AHYPO_014679, AHYPO_014697, AHYPO_014709, AHYPO_014711, AHYPO_014715, AHYPO_014729, AHYPO_014786, AHYPO_014791, AHYPO_014802, AHYPO_014833, AHYPO_014834, AHYPO_014853, AHYPO_014869, AHYPO_014875, AHYPO_014897, AHYPO_015016,
AHYPO_015039, AHYPO_015113, AHYPO_015130, AHYPO_015155, AHYPO_015173, AHYPO_015237, AHYPO_015262, AHYPO_015267, AHYPO_015275, AHYPO_015308, AHYPO_015380, AHYPO_015405, AHYPO_015507, AHYPO_015536, AHYPO_015726, AHYPO_015745, AHYPO_015759, AHYPO_015773, AHYPO_015783, AHYPO_015798, AHYPO_015826, AHYPO_015843, AHYPO_015924, AHYPO_015961, AHYPO_016022,
AHYPO_016163, AHYPO_016179, AHYPO_016203, AHYPO_016235, AHYPO_016237, AHYPO_016536, AHYPO_016549, AHYPO_016640, AHYPO_016663, AHYPO_016667, AHYPO_016789, AHYPO_016813, AHYPO_016832, AHYPO_016847, AHYPO_016892, AHYPO_016955, AHYPO_016969, AHYPO_016997, AHYPO_017009, AHYPO_017041, AHYPO_017098, AHYPO_017125, AHYPO_017157, AHYPO_017171, AHYPO_017185,
AHYPO_017237, AHYPO_017254, AHYPO_017321, AHYPO_017415, AHYPO_017444, AHYPO_017464, AHYPO_017465, AHYPO_017495, AHYPO_017519, AHYPO_017533, AHYPO_017548, AHYPO_017566, AHYPO_017817, AHYPO_017876, AHYPO_017880, AHYPO_017894, AHYPO_017899, AHYPO_017912, AHYPO_018023, AHYPO_018053, AHYPO_018098, AHYPO_018106, AHYPO_018125, AHYPO_018172, AHYPO_018220,
AHYPO_018244, AHYPO_018266, AHYPO_018289, AHYPO_018303, AHYPO_018333, AHYPO_018367, AHYPO_018388, AHYPO_018479, AHYPO_018534, AHYPO_018541, AHYPO_018590, AHYPO_018597, AHYPO_018676, AHYPO_018685, AHYPO_018698, AHYPO_018773, AHYPO_018777, AHYPO_018783, AHYPO_018833, AHYPO_018859, AHYPO_018861, AHYPO_018878, AHYPO_018903, AHYPO_018954, AHYPO_018960,
AHYPO_018986, AHYPO_018992, AHYPO_018998, AHYPO_019004, AHYPO_019046, AHYPO_019058, AHYPO_019070, AHYPO_019093, AHYPO_019175, AHYPO_019233, AHYPO_019242, AHYPO_019270, AHYPO_019370, AHYPO_019385, AHYPO_019411, AHYPO_019427, AHYPO_019438, AHYPO_019466, AHYPO_019544, AHYPO_019554, AHYPO_019599, AHYPO_019601, AHYPO_019672, AHYPO_019681, AHYPO_019717,
AHYPO_019759, AHYPO_019866, AHYPO_019903, AHYPO_019952, AHYPO_019955, AHYPO_019968, AHYPO_020009, AHYPO_020087, AHYPO_020175, AHYPO_020215, AHYPO_020226, AHYPO_020227, AHYPO_020275, AHYPO_020276, AHYPO_020324, AHYPO_020353, AHYPO_020354, AHYPO_020366, AHYPO_020371, AHYPO_020383, AHYPO_020446, AHYPO_020469, AHYPO_020476, AHYPO_020530, AHYPO_020576,
AHYPO_020645, AHYPO_020716, AHYPO_020739, AHYPO_020744, AHYPO_020746, AHYPO_020799, AHYPO_020832, AHYPO_020882, AHYPO_020978, AHYPO_021080, AHYPO_021088, AHYPO_021192, AHYPO_021263, AHYPO_021268, AHYPO_021307, AHYPO_021407, AHYPO_021420, AHYPO_021431, AHYPO_021436, AHYPO_021442, AHYPO_021465, AHYPO_021481, AHYPO_021484, AHYPO_021490, AHYPO_021684,
AHYPO_021739, AHYPO_021750, AHYPO_021789, AHYPO_021864, AHYPO_021909, AHYPO_021929, AHYPO_021988, AHYPO_022007, AHYPO_022015, AHYPO_022042, AHYPO_022124, AHYPO_022179, AHYPO_022188, AHYPO_022247, AHYPO_022265, AHYPO_022323, AHYPO_022399, AHYPO_022432, AHYPO_022460, AHYPO_022495, AHYPO_022525, AHYPO_022556, AHYPO_022572, AHYPO_022596, AHYPO_022598,
AHYPO_022599, AHYPO_022631, AHYPO_022665, AHYPO_022706, AHYPO_022721, AHYPO_022763, AHYPO_022824, AHYPO_022829, AHYPO_022849, AHYPO_022958, AHYPO_022960, AHYPO_022975, AHYPO_022997, AHYPO_023018, AHYPO_023030, AHYPO_023032
